Degradation of flavonoids - Allobosea vestrisii
KEGG pathway bves00946
Organism: Allobosea vestrisii (Prokaryotes > Bacteria > Alphaproteobacteria > Allobosea)
Projected from a reference pathway through KEGG orthologs, so not all of it need apply to this organism.
Class: Metabolism > Biosynthesis of other secondary metabolites

## Reactions
  Daidzin => Daidzein. Daidzin + H2O <=> Daidzein + beta-D-Glucose (R13051, EC 3.2.1.21). Catalysed by beta-glucosidase: QO058_06090.
  Genistin => Genistein. Genistin + H2O <=> Genistein + beta-D-Glucose (R13052, EC 3.2.1.21). Catalysed by beta-glucosidase: QO058_06090.
  Isoquercitrin => Quercetin. Isoquercitrin + H2O <=> Quercetin + beta-D-Glucose (R13065, EC 3.2.1.21). Catalysed by beta-glucosidase: QO058_06090.
  Naringenin 7-O-beta-D-glucoside => Naringenin. Naringenin 7-O-beta-D-glucoside + H2O <=> Naringenin + beta-D-Glucose (R13081, EC 3.2.1.21). Catalysed by beta-glucosidase: QO058_06090.
